GDP-alpha-D-mannose biosynthesis in Aspergillus bombycis

Class: Nucleotide-sugar biosynthesis. Proteins placed by automatic annotation (unreviewed entries).

Sub-pathway: alpha-D-mannose 1-phosphate from D-fructose 6-phosphate
Step 1 of 2: mannose-6-phosphate isomerase (EC 5.3.1.8). Genes: ABOM_003634 (A0A1F8A5N5), ABOM_002421 (A0A1F8AA24)
  D-mannose 6-phosphate = D-fructose 6-phosphate [RHEA:12356]
Step 2 of 2: phosphomannomutase (EC 5.4.2.8). Genes: ABOM_010760 (A0A1F7ZP22)
  alpha-D-mannose 1-phosphate = D-mannose 6-phosphate [RHEA:11140]

Sub-pathway: GDP-alpha-D-mannose from alpha-D-mannose 1-phosphate (GTP route)
Step 1 of 1: mannose-1-phosphate guanylyltransferase (EC 2.7.7.13). Genes: ABOM_011567 (A0A1F7ZLT9)
  alpha-D-mannose 1-phosphate + GTP + H(+) = GDP-alpha-D-mannose + diphosphate [RHEA:15229]
